L-proline biosynthesis in Geomonas silvestris

Class: Amino-acid biosynthesis. Proteins placed by automatic annotation (unreviewed entries).

Sub-pathway: L-glutamate 5-semialdehyde from L-glutamate
Step 1 of 2: glutamate 5-kinase (EC 2.7.2.11). Genes: proB (GMST_08510, A0A6V8MEV4)
  L-glutamate + ATP = L-glutamyl 5-phosphate + ADP [RHEA:14877]
Step 2 of 2: glutamate-5-semialdehyde dehydrogenase (EC 1.2.1.41). Genes: proA (GMST_08500, A0A6V8MEU0)
  L-glutamate 5-semialdehyde + phosphate + NADP(+) = L-glutamyl 5-phosphate + NADPH + H(+) [RHEA:19541]

Sub-pathway: L-proline from L-glutamate 5-semialdehyde
Step 1 of 1: pyrroline-5-carboxylate reductase (EC 1.5.1.2). Genes: proC (GMST_28820, A0A6V8ML04)
  L-proline + NADP(+) = (S)-1-pyrroline-5-carboxylate + NADPH + 2 H(+) [RHEA:14109]
  L-proline + NAD(+) = (S)-1-pyrroline-5-carboxylate + NADH + 2 H(+) [RHEA:14105]
